One subsystem of AGORA2 Selenomonas bovis DSM 23594, a genome-scale metabolic model of Selenomonas bovis DSM 23594, version 2.01: 24 reactions and 16 genes.

reaction | equation | compartment | EC | gene rule | PMID
Carbamoyl-Phosphate Synthase (Glutamine-Hydrolysing) | 2 ATP + L-glutamine + H2O + Bicarbonate → 2 ADP + Carbamoyl phosphate + L-glutamate + 2 H+ + phosphate | cytosol | 6.3.5.5 | F599_RS0109865 and F599_RS0109870 | -
aspartate carbamoyltransferase | L-aspartate + Carbamoyl phosphate → N-Carbamoyl-L-aspartate + H+ + phosphate | cytosol | 2.1.3.2 | F599_RS0109855 | -
Dihydroorotase | (S)-dihydroorotate + H2O ⇌ N-Carbamoyl-L-aspartate + H+ | cytosol | 3.5.2.3 | F599_RS0109860 | -
CTP Synthase (Glutamine) | ATP + L-glutamine + H2O + UTP → ADP + CTP + L-glutamate + 2 H+ + phosphate | cytosol | 6.3.4.2 | F599_RS0102215 | -
dihydoorotic acid dehydrogenase (quinone8) | (S)-dihydroorotate + Ubiquinone-8 → Orotate + Ubiquinol-8 | cytosol | 1.3.5.2 | F599_RS0109875 and F599_RS0109880 | -
Orotidine-5-phosphate pyrophosphate phosphoribosyltransferase | Orotate + 5-Phospho-alpha-D-ribose 1-diphosphate → Orotidine 5-phosphate + Diphosphate | cytosol | 2.4.2.10 | F599_RS0109890 | -
Orotidine-5-Phosphate Decarboxylase | H+ + Orotidine 5-phosphate → CO2 + UMP | cytosol | 4.1.1.23 | F599_RS0109885 | -
dihydroorotic acid (menaquinone-8) | (S)-dihydroorotate + Menaquinone 8 → Menaquinol 8 + Orotate | cytosol | 1.3.5.2 | F599_RS0109880 and F599_RS0109875 | -
thymidine kinase GTPThymidine | GTP + Thymidine → dTMP + GDP + H+ | cytosol | 2.7.1.21 | - | -
Uridine Kinase (ATP:Uridine) | ATP + Uridine → ADP + H+ + UMP | cytosol | 2.7.1.213, 2.7.1.48 | F599_RS0108190 or F599_RS0103195 | -
cytidine kinase (dCTP:Cytidine) | Cytidine + dCTP → CMP + dCDP + H+ | cytosol | 2.7.1.48 | F599_RS0108190 | -
cytidine kinase (dUTP:Cytidine) | Cytidine + dUTP → CMP + dUDP + H+ | cytosol | 2.7.1.48 | F599_RS0108190 | -
cytidine kinase (dATP:Cytidine) | Cytidine + dATP → CMP + dADP + H+ | cytosol | 2.7.1.48 | F599_RS0108190 | -
cytidine kinase (dGTP:Cytidine) | Cytidine + dGTP → CMP + dGDP + H+ | cytosol | 2.7.1.48 | F599_RS0108190 | -
cytidine kinase (dTTP:Cytidine) | Cytidine + dTTP → CMP + dTDP + H+ | cytosol | 2.7.1.48 | F599_RS0108190 | -
uridine kinase (GTP:Uridine) | GTP + Uridine → GDP + H+ + UMP | cytosol | 2.7.1.48 | F599_RS0108190 or F599_RS0103195 | -
uridine kinase (ITP:Uridine) | ITP(3-) + Uridine → H+ + IDP(3-) + UMP | cytosol | 2.7.1.48 | F599_RS0108190 or F599_RS0103195 | -
uridine kinase (UTP:Uridine) | Uridine + UTP → H+ + UDP + UMP | cytosol | 2.7.1.48 | F599_RS0108190 | -
uridine kinase (dCTP:Uridine) | dCTP + Uridine → dCDP + H+ + UMP | cytosol | 2.7.1.48 | F599_RS0108190 | -
uridine kinase (dUTP:Uridine) | dUTP + Uridine → dUDP + H+ + UMP | cytosol | 2.7.1.48 | F599_RS0108190 | -
uridine kinase (dATP:Uridine) | dATP + Uridine → dADP + H+ + UMP | cytosol | 2.7.1.48 | F599_RS0108190 | -
uridine kinase (dGTP:Uridine) | dGTP + Uridine → dGDP + H+ + UMP | cytosol | 2.7.1.48 | F599_RS0108190 | -
uridine kinase (dTTP:Uridine) | dTTP + Uridine → dTDP + H+ + UMP | cytosol | 2.7.1.48 | F599_RS0108190 | -
yUMP synthetase | alpha-D-Ribose 5-phosphate + uracil ⇌ H2O + Pseudouridine 5-phosphate | cytosol | 4.2.1.70 | (F599_RS0109200 and F599_RS0101835) or unknown genes and (F599_RS0101600 or F599_RS0100020) and F599_RS0101490) | -

Genes: F599_RS0109855, F599_RS0109865, F599_RS0109870, F599_RS0102215, F599_RS0109875, F599_RS0109880, F599_RS0109860, F599_RS0109885, F599_RS0109890, F599_RS0108190, F599_RS0103195, F599_RS0109200, F599_RS0101835, F599_RS0101600, F599_RS0100020, F599_RS0101490

Subsystem: Pyrimidine synthesis